Fructose and mannose metabolism in Trichuris muris
Subsystem of Trichuris-muris-Bay-2023-iTMU798 (StochasticBiology/MROs), a genome-scale metabolic model of Trichuris muris. It holds 5 reactions and 5 genes.
The model file names no subsystems; reactions are grouped by the subsystem or pathway that their identifiers have in BiGG, VMH, KEGG or MetaCyc, so a group may be only a fragment of its pathway.

1. RHEA:15229, EC 2.7.7.13
   GTP + alpha-D-mannose 1-phosphate + H(+) ⇌ GDP-alpha-D-mannose + diphosphate  (cytosol)
   Genes: TMUE_3000014499

2. RHEA:18885, EC 1.1.1.271
   NADPH + GDP-4-dehydro-alpha-D-rhamnose + H(+) ⇌ GDP-L-fucose + NADP(+)  (cytosol)
   Genes: TMUE_3000011601

3. RHEA:13941, EC 2.7.1.28
   ATP + D-glyceraldehyde → ADP + H(+) + D-glyceraldehyde 3-phosphate  (cytosol)
   Genes: TMUE_3000014363

4. RHEA:15653, EC 2.7.1.105
   ATP + D-fructose 6-phosphate → ADP + H(+) + D-fructose 2,6-bisphosphate  (cytosol)
   Genes: TMUE_3000011720

5. RHEA:17289, EC 3.1.3.46
   H2O + D-fructose 2,6-bisphosphate → D-fructose 6-phosphate + phosphate  (cytosol)
   Genes: TMUE_3000012924 or TMUE_3000011720